A KEGG organism pathway
Organism: Actinidia eriantha (wild kiwifruit) (Eukaryotes > Plants > Eudicots > Actinidiaceae)
The steps and any description are KEGG's general ones. This genome's genes are matched to them by orthology.

[Interactions and regulation (reference wiring, genes placed by orthology)]
4-Aminobutanoate is linked to 130750963 [SLC32A] group (130750963 [SLC32A], 130751183 [SLC32A], 130752896 [SLC32A], 130753542 [SLC32A], 130757414 [SLC32A], 130757950 [SLC32A], 130759411 [SLC32A], 130759537 [SLC32A], 130760242 [SLC32A], 130763756 [SLC32A], 130764145 [SLC32A], 130774225 [SLC32A], 130777248 [SLC32A], 130778474 [SLC32A], 130789323 [SLC32A]) (relation type not given).
Glycine is linked to 130750963 [SLC32A] group (relation type not given).

[Genes]
130787137: guanine nucleotide-binding protein subunit beta-2 [K04536]
130750963: amino acid transporter AVT1I-like [K15015]
130751183: amino acid transporter AVT1D-like isoform X1 [K15015]
130752896: amino acid transporter AVT1I-like isoform X1 [K15015]
130753542: amino acid transporter AVT1C-like [K15015]
130757414: LOW QUALITY PROTEIN: amino acid transporter AVT1A-like [K15015]
130757950: amino acid transporter AVT1J-like [K15015]
130759411: amino acid transporter AVT1C-like [K15015]
130759537: amino acid transporter AVT1D-like [K15015]
130760242: amino acid transporter AVT1C-like [K15015]
130763756: amino acid transporter AVT1C-like [K15015]
130764145: amino acid transporter AVT1C-like [K15015]
130774225: amino acid transporter AVT1I-like isoform X1 [K15015]
130777248: amino acid transporter AVT1I-like isoform X1 [K15015]
130778474: amino acid transporter AVT1I-like isoform X1 [K15015]
130789323: amino acid transporter AVT1A [K15015]

This pathway is Neuroactive ligand signaling - Actinidia eriantha (wild kiwifruit).
KEGG pathway aew04082
Class: Environmental Information Processing > Signaling molecules and interaction

Neuroactive ligand signaling is a process where receptors and ligands on the cell membrane initiate intracellular signaling pathways. It plays a crucial role in the development of various brain disorders.
